5-phospho-alpha-D-ribose 1-diphosphate biosynthesis in Mycoplasma crocodyli MP145

Class: Metabolic intermediate biosynthesis. Proteins placed by automatic annotation (unreviewed entries).

Member: phosphopentomutase (EC 5.4.2.7). Genes: deoB (MCRO_0510, D5E5T8)
  2-deoxy-alpha-D-ribose 1-phosphate = 2-deoxy-D-ribose 5-phosphate [RHEA:27658]
  alpha-D-ribose 1-phosphate = D-ribose 5-phosphate [RHEA:18793]
